Gut microbiome atlas model msp_0156: Fatty Acid Degradation
Organism: unclassified Parabacteroides (metagenomic species pangenome msp_0156)
11 reactions.
The model file names no subsystems; reactions are grouped by the subsystem or pathway that their identifiers have in BiGG, VMH, KEGG or MetaCyc, so a group may be only a fragment of its pathway.

1. Acetyl-CoA:acetyl-CoA C-acetyltransferase, EC 2.3.1.16, 2.3.1.9
   CoA + Acetoacetyl-CoA → 2 Acetyl-CoA  (cytosol)

2. Palmitoyl-CoA:oxygen 2-oxidoreductase, EC 1.3.3.6, 1.3.99.3, 1.3.99.13, 1.3.99.-
   FADH2 + (2E)-Hexadecenoyl-CoA → FAD + Palmitoyl-CoA  (cytosol)

3. (S)-3-Hydroxybutanoyl-CoA hydro-lyase, EC 4.2.1.17
   (S)-3-Hydroxybutyryl-CoA ⇌ H2O + Crotonyl-CoA  (cytosol)

4. Butanoyl-CoA:oxygen 2-oxidoreductase, EC 1.3.3.6, 1.3.99.2, 1.3.99.3, 1.3.99.-
   Crotonyl-CoA + FADH2 → FAD + Butyryl-CoA  (cytosol)

5. Octanoyl-CoA:oxygen 2-oxidoreductase, EC 1.3.3.6, 1.3.99.3, 1.3.99.13, 1.3.99.-
   FADH2 + (2E)-Octenoyl-CoA → FAD + Octanoyl-CoA  (cytosol)

6. Lauroyl-CoA:(acceptor) 2,3-oxidoreductase, EC 1.3.3.6, 1.3.99.3, 1.3.99.13, 1.3.99.-
   FADH2 + (2E)-Dodecenoyl-CoA → FAD + Lauroyl-CoA  (cytosol)

7. Tetradecanoyl-CoA:(acceptor) 2,3-oxidoreductase, EC 1.3.3.6, 1.3.99.3, 1.3.99.13, 1.3.99.-
   FADH2 + (2E)-Tetradecenoyl-CoA → FAD + Myristoyl-CoA  (cytosol)

8. Hexanoyl-CoA:(acceptor) 2,3-oxidoreductase, EC 1.3.3.6, 1.3.99.2, 1.3.99.3, 1.3.99.13, 1.3.99.-
   FADH2 + (2E)-Hexenoyl-CoA → FAD + Hexanoyl-CoA  (cytosol)

9. Decanoyl-CoA:(acceptor) 2,3-oxidoreductase, EC 1.3.3.6, 1.3.99.3, 1.3.99.13, 1.3.99.-
   FADH2 + (2E)-Decenoyl-CoA → FAD + Decanoyl-CoA  (cytosol)

10. primary_alcohol:NAD+ oxidoreductase, EC 1.1.1.1, 1.1.1.71
   NADH + H+ + RCHO → NAD + 1-Alcohol  (cytosol)

11. Rubredoxin:NAD+ oxidoreductase, EC 1.18.1.1, 1.18.1.4
   NAD + Reduced rubredoxin ⇌ NADH + H+ + Oxidized rubredoxin  (cytosol)